XMP biosynthesis via de novo pathway in Noviherbaspirillum cavernae

Class: Purine metabolism. Proteins placed by automatic annotation (unreviewed entries).

Sub-pathway: XMP from IMP
Step 1 of 1: IMP dehydrogenase (EC 1.1.1.205). Genes: guaB (D3870_09315, A0A418X150)
  IMP + NAD(+) + H2O = XMP + NADH + H(+) [RHEA:11708]
